Organism: Malus domestica
Source: PlantRegMap
Method: promoter scan with the factor's binding motif, no further support

Genes with the motif in their promoter (937):
MDP0000258519, MDP0000297698, MDP0000320747, MDP0000776092, MDP0000537798, MDP0000138301, MDP0000312097, MDP0000740503, MDP0000416650, MDP0000139991, MDP0000856971, MDP0000224757, MDP0000254363, MDP0000135679, MDP0000142484, MDP0000135993, MDP0000774110, MDP0000302847, MDP0000237883, MDP0000798204, MDP0000394093, MDP0000250071, MDP0000166921, MDP0000128723, MDP0000236618,
MDP0000309313, MDP0000229238, MDP0000195138, MDP0000360253, MDP0000331176, MDP0000190008, MDP0000192997, MDP0000574609, MDP0000189191, MDP0000187568, MDP0000267283, MDP0000218595, MDP0000226062, MDP0000141416, MDP0000479020, MDP0000126287, MDP0000663829, MDP0000215295, MDP0000164376, MDP0000166979, MDP0000744610, MDP0000862371, MDP0000880181, MDP0000145847, MDP0000240611,
MDP0000197911, MDP0000128927, MDP0000152716, MDP0000120898, MDP0000446928, MDP0000929798, MDP0000272515, MDP0000259992, MDP0000675528, MDP0000303485, MDP0000141642, MDP0000939384, MDP0000176225, MDP0000292968, MDP0000759605, MDP0000289705, MDP0000268577, MDP0000437671, MDP0000220468, MDP0000263377, MDP0000407448, MDP0000209730, MDP0000179516, MDP0000205490, MDP0000250584,
MDP0000173545, MDP0000284363, MDP0000149432, MDP0000118890, MDP0000215351, MDP0000338808, MDP0000124883, MDP0000129661, MDP0000423329, MDP0000322387, MDP0000196385, MDP0000119911, MDP0000200340, MDP0000138487, MDP0000241709, MDP0000319225, MDP0000205276, MDP0000333935, MDP0000235031, MDP0000502194, MDP0000302216, MDP0000150140, MDP0000319405, MDP0000883782, MDP0000245405,
MDP0000211169, MDP0000156993, MDP0000124454, MDP0000136922, MDP0000768254, MDP0000285282, MDP0000090281, MDP0000346449, MDP0000937952, MDP0000479455, MDP0000288837, MDP0000618065, MDP0000763924, MDP0000269191, MDP0000747420, MDP0000237125, MDP0000790026, MDP0000190173, MDP0000233741, MDP0000269846, MDP0000768504, MDP0000303241, MDP0000224544, MDP0000354366, MDP0000260309,
MDP0000320551, MDP0000275798, MDP0000437303, MDP0000196734, MDP0000128632, MDP0000285675, MDP0000285672, MDP0000716812, MDP0000675952, MDP0000245723, MDP0000255269, MDP0000311054, MDP0000383893, MDP0000129515, MDP0000680156, MDP0000617396, MDP0000164159, MDP0000165292, MDP0000800323, MDP0000357836, MDP0000175354, MDP0000234390, MDP0000758050, MDP0000246795, MDP0000471105,
MDP0000218860, MDP0000289691, MDP0000715920, MDP0000200646, MDP0000250602, MDP0000290746, MDP0000617887, MDP0000285612, MDP0000320845, MDP0000679369, MDP0000756767, MDP0000736369, MDP0000437672, MDP0000278787, MDP0000769041, MDP0000231819, MDP0000215084, MDP0000221409, MDP0000639609, MDP0000253957, MDP0000843569, MDP0000647505, MDP0000322575, MDP0000404594, MDP0000303103,
MDP0000619822, MDP0000414607, MDP0000433188, MDP0000343055, MDP0000788644, MDP0000794077, MDP0000299000, MDP0000617637, MDP0000805615, MDP0000850250, MDP0000874759, MDP0000189934, MDP0000784391, MDP0000119413, MDP0000272288, MDP0000489043, MDP0000359093, MDP0000200384, MDP0000250254, MDP0000265752, MDP0000161236, MDP0000499186, MDP0000287433, MDP0000264506, MDP0000125820,
MDP0000188297, MDP0000238491, MDP0000882199, MDP0000316380, MDP0000230674, MDP0000134734, MDP0000229943, MDP0000771105, MDP0000421675, MDP0000321943, MDP0000715154, MDP0000443502, MDP0000300167, MDP0000353998, MDP0000119541, MDP0000259828, MDP0000212562, MDP0000874020, MDP0000306123, MDP0000281846, MDP0000298555, MDP0000121149, MDP0000224582, MDP0000289377, MDP0000829768,
MDP0000210167, MDP0000260251, MDP0000273521, MDP0000868782, MDP0000119680, MDP0000127232, MDP0000318592, MDP0000213421, MDP0000662870, MDP0000535372, MDP0000186026, MDP0000308203, MDP0000154371, MDP0000793076, MDP0000312415, MDP0000220565, MDP0000175532, MDP0000195034, MDP0000302183, MDP0000262482, MDP0000224504, MDP0000286363, MDP0000131486, MDP0000768699, MDP0000150794,
MDP0000217567, MDP0000636990, MDP0000601086, MDP0000147527, MDP0000493602, MDP0000574113, MDP0000938038, MDP0000148539, MDP0000601071, MDP0000182390, MDP0000278347, MDP0000335925, MDP0000603846, MDP0000236215, MDP0000203042, MDP0000139312, MDP0000793247, MDP0000353436, MDP0000797531, MDP0000600123, MDP0000939408, MDP0000626149, MDP0000683486, MDP0000245186, MDP0000226320,
MDP0000188968, MDP0000663024, MDP0000143143, MDP0000133537, MDP0000147009, MDP0000437894, MDP0000803873, MDP0000171492, MDP0000180047, MDP0000511528, MDP0000710349, MDP0000650457, MDP0000322402, MDP0000277963, MDP0000295276, MDP0000420442, MDP0000190055, MDP0000224263, MDP0000243987, MDP0000446521, MDP0000407152, MDP0000233946, MDP0000200812, MDP0000557785, MDP0000239508,
MDP0000787172, MDP0000932563, MDP0000200226, MDP0000126324, MDP0000258167, MDP0000288065, MDP0000156226, MDP0000157946, MDP0000184536, MDP0000137179, MDP0000205440, MDP0000293276, MDP0000699611, MDP0000825799, MDP0000167175, MDP0000221833, MDP0000266629, MDP0000788493, MDP0000191360, MDP0000157312, MDP0000544509, MDP0000213482, MDP0000018128, MDP0000352658, MDP0000294774,
MDP0000181884, MDP0000284910, MDP0000519713, MDP0000185520, MDP0000923290, MDP0000226775, MDP0000316955, MDP0000923954, MDP0000245538, MDP0000413627, MDP0000247131, MDP0000675070, MDP0000298499, MDP0000854831, MDP0000648669, MDP0000858290, MDP0000157416, MDP0000605712, MDP0000265555, MDP0000249252, MDP0000125720, MDP0000209236, MDP0000124271, MDP0000226096, MDP0000290970,
MDP0000306931, MDP0000487877, MDP0000201078, MDP0000246182, MDP0000185853, MDP0000350910, MDP0000342608, MDP0000163052, MDP0000158766, MDP0000497016, MDP0000459009, MDP0000295241, MDP0000223250, MDP0000296432, MDP0000163572, MDP0000862126, MDP0000196408, MDP0000684382, MDP0000180465, MDP0000520097, MDP0000245835, MDP0000182671, MDP0000196018, MDP0000358593, MDP0000169813,
MDP0000359157, MDP0000234764, MDP0000853115, MDP0000238640, MDP0000311320, MDP0000203958, MDP0000857322, MDP0000145083, MDP0000146112, MDP0000884239, MDP0000628303, MDP0000215472, MDP0000213296, MDP0000427707, MDP0000218691, MDP0000281925, MDP0000441962, MDP0000508628, MDP0000298868, MDP0000238718, MDP0000234265, MDP0000774728, MDP0000199331, MDP0000175794, MDP0000171228,
MDP0000406512, MDP0000787433, MDP0000309125, MDP0000124616, MDP0000176753, MDP0000248311, MDP0000437676, MDP0000179804, MDP0000266661, MDP0000666568, MDP0000446783, MDP0000895493, MDP0000324991, MDP0000714762, MDP0000221634, MDP0000600199, MDP0000306704, MDP0000571051, MDP0000182000, MDP0000174771, MDP0000306827, MDP0000194565, MDP0000433544, MDP0000218929, MDP0000136674,
MDP0000278229, MDP0000173056, MDP0000241469, MDP0000339505, MDP0000216662, MDP0000207334, MDP0000144908, MDP0000291404, MDP0000631106, MDP0000179216, MDP0000818542, MDP0000588065, MDP0000821787, MDP0000362569, MDP0000227235, MDP0000435798, MDP0000185525, MDP0000708478, MDP0000430545, MDP0000757564, MDP0000940313, MDP0000298528, MDP0000608429, MDP0000281098, MDP0000736852,
MDP0000309705, MDP0000189694, MDP0000319310, MDP0000216180, MDP0000310700, MDP0000238717, MDP0000668260, MDP0000205346, MDP0000771204, MDP0000200236, MDP0000237272, MDP0000641719, MDP0000261346, MDP0000320563, MDP0000520807, MDP0000285839, MDP0000577831, MDP0000227592, MDP0000172127, MDP0000177322, MDP0000186636, MDP0000352931, MDP0000120172, MDP0000200391, MDP0000193127,
MDP0000420378, MDP0000850724, MDP0000204822, MDP0000193700, MDP0000180376, MDP0000277290, MDP0000765473, MDP0000874065, MDP0000905135, MDP0000247681, MDP0000308911, MDP0000258621, MDP0000291146, MDP0000272510, MDP0000680670, MDP0000419552, MDP0000138626, MDP0000248690, MDP0000340465, MDP0000182857, MDP0000138196, MDP0000245979, MDP0000503107, MDP0000278041, MDP0000204508,
MDP0000364253, MDP0000613481, MDP0000249620, MDP0000870496, MDP0000276798, MDP0000280415, MDP0000879759, MDP0000144766, MDP0000255705, MDP0000229907, MDP0000195048, MDP0000219632, MDP0000212765, MDP0000176491, MDP0000251432, MDP0000333056, MDP0000190259, MDP0000128845, MDP0000609971, MDP0000558687, MDP0000358723, MDP0000506991, MDP0000215420, MDP0000290121, MDP0000145906,
MDP0000666725, MDP0000319695, MDP0000174734, MDP0000182943, MDP0000235617, MDP0000310803, MDP0000297707, MDP0000270640, MDP0000288251, MDP0000899271, MDP0000259287, MDP0000262687, MDP0000566907, MDP0000209369, MDP0000247551, MDP0000638465, MDP0000237701, MDP0000141327, MDP0000917315, MDP0000293876, MDP0000274156, MDP0000701552, MDP0000758645, MDP0000243428, MDP0000178055,
MDP0000179744, MDP0000758727, MDP0000711760, MDP0000337442, MDP0000302534, MDP0000169812, MDP0000168682, MDP0000224899, MDP0000130982, MDP0000704691, MDP0000138292, MDP0000354434, MDP0000281632, MDP0000166425, MDP0000162204, MDP0000177871, MDP0000595230, MDP0000233448, MDP0000936573, MDP0000319447, MDP0000148689, MDP0000411073, MDP0000138898, MDP0000910069, MDP0000281013,
MDP0000664836, MDP0000133636, MDP0000254399, MDP0000224814, MDP0000202866, MDP0000245330, MDP0000250515, MDP0000242480, MDP0000157293, MDP0000368495, MDP0000200927, MDP0000277451, MDP0000190093, MDP0000256300, MDP0000393950, MDP0000292285, MDP0000281408, MDP0000189113, MDP0000235067, MDP0000314572, MDP0000295300, MDP0000315837, MDP0000897211, MDP0000283840, MDP0000191722,
MDP0000780459, MDP0000667422, MDP0000314562, MDP0000184534, MDP0000271686, MDP0000225557, MDP0000177256, MDP0000265345, MDP0000260992, MDP0000626142, MDP0000836711, MDP0000317667, MDP0000323076, MDP0000267261, MDP0000159670, MDP0000258416, MDP0000642245, MDP0000230800, MDP0000271044, MDP0000269632, MDP0000734750, MDP0000199140, MDP0000170959, MDP0000258908, MDP0000195090,
MDP0000232591, MDP0000156977, MDP0000255061, MDP0000244607, MDP0000196256, MDP0000279862, MDP0000364164, MDP0000213374, MDP0000179649, MDP0000491945, MDP0000267606, MDP0000194113, MDP0000212651, MDP0000201325, MDP0000307853, MDP0000412237, MDP0000265366, MDP0000126553, MDP0000178602, MDP0000198108, MDP0000486532, MDP0000316157, MDP0000268313, MDP0000227138, MDP0000167189,
MDP0000166029, MDP0000256408, MDP0000925426, MDP0000244993, MDP0000502306, MDP0000156817, MDP0000285212, MDP0000189570, MDP0000860505, MDP0000267421, MDP0000358999, MDP0000315920, MDP0000700018, MDP0000305623, MDP0000166124, MDP0000141961, MDP0000189425, MDP0000526302, MDP0000277042, MDP0000391248, MDP0000248005, MDP0000170210, MDP0000313504, MDP0000202670, MDP0000435722,
MDP0000371892, MDP0000158194, MDP0000188175, MDP0000234805, MDP0000857662, MDP0000525641, MDP0000279951, MDP0000349570, MDP0000250750, MDP0000181379, MDP0000184431, MDP0000320509, MDP0000136670, MDP0000302737, MDP0000252663, MDP0000298027, MDP0000610013, MDP0000238522, MDP0000165206, MDP0000725149, MDP0000151005, MDP0000170061, MDP0000233483, MDP0000501503, MDP0000430491,
MDP0000174599, MDP0000862492, MDP0000676644, MDP0000251812, MDP0000157315, MDP0000874875, MDP0000763059, MDP0000227692, MDP0000143462, MDP0000321353, MDP0000120764, MDP0000795789, MDP0000224397, MDP0000821241, MDP0000175443, MDP0000265832, MDP0000907178, MDP0000401049, MDP0000412859, MDP0000151171, MDP0000156232, MDP0000467758, MDP0000585677, MDP0000446534, MDP0000170854,
MDP0000233283, MDP0000711935, MDP0000303294, MDP0000229285, MDP0000185963, MDP0000307429, MDP0000928829, MDP0000161699, MDP0000159212, MDP0000145677, MDP0000897124, MDP0000269748, MDP0000200895, MDP0000257091, MDP0000268658, MDP0000320601, MDP0000333950, MDP0000428397, MDP0000922823, MDP0000282414, MDP0000213285, MDP0000313145, MDP0000811246, MDP0000138594, MDP0000140162,
MDP0000737390, MDP0000223423, MDP0000319248, MDP0000928242, MDP0000161125, MDP0000227815, MDP0000142308, MDP0000139530, MDP0000321349, MDP0000681157, MDP0000932789, MDP0000292500, MDP0000331463, MDP0000617459, MDP0000452899, MDP0000319147, MDP0000450695, MDP0000321469, MDP0000131104, MDP0000521151, MDP0000151618, MDP0000639869, MDP0000880306, MDP0000281591, MDP0000280508,
MDP0000306760, MDP0000493374, MDP0000319942, MDP0000951898, MDP0000321407, MDP0000162573, MDP0000252047, MDP0000152842, MDP0000204546, MDP0000121675, MDP0000319404, MDP0000215085, MDP0000704594, MDP0000430422, MDP0000143163, MDP0000166283, MDP0000292286, MDP0000258286, MDP0000224106, MDP0000345066, MDP0000693014, MDP0000311782, MDP0000359563, MDP0000250967, MDP0000625647,
MDP0000158139, MDP0000192151, MDP0000588934, MDP0000188831, MDP0000197297, MDP0000913255, MDP0000256738, MDP0000209651, MDP0000875729, MDP0000283556, MDP0000219655, MDP0000528470, MDP0000206489, MDP0000221966, MDP0000289642, MDP0000354291, MDP0000267874, MDP0000247970, MDP0000259626, MDP0000267783, MDP0000066637, MDP0000120365, MDP0000730900, MDP0000218423, MDP0000746772,
MDP0000302827, MDP0000358831, MDP0000315388, MDP0000365495, MDP0000421946, MDP0000167758, MDP0000725651, MDP0000231125, MDP0000262472, MDP0000641702, MDP0000121523, MDP0000240913, MDP0000454482, MDP0000144167, MDP0000306151, MDP0000212885, MDP0000774025, MDP0000131867, MDP0000170428, MDP0000241262, MDP0000139165, MDP0000747046, MDP0000134018, MDP0000305441, MDP0000305677,
MDP0000291837, MDP0000260453, MDP0000204238, MDP0000169457, MDP0000305805, MDP0000238184, MDP0000290266, MDP0000861495, MDP0000166499, MDP0000124884, MDP0000259073, MDP0000248951, MDP0000313362, MDP0000165594, MDP0000128252, MDP0000836710, MDP0000195491, MDP0000310849, MDP0000133045, MDP0000242530, MDP0000156339, MDP0000273049, MDP0000326966, MDP0000334394, MDP0000806798,
MDP0000286722, MDP0000005879, MDP0000358857, MDP0000184706, MDP0000309530, MDP0000545337, MDP0000671766, MDP0000409495, MDP0000516623, MDP0000199883, MDP0000318499, MDP0000164116, MDP0000643327, MDP0000142810, MDP0000643331, MDP0000252232, MDP0000299566, MDP0000218191, MDP0000304887, MDP0000246345, MDP0000319422, MDP0000180868, MDP0000229178, MDP0000263279, MDP0000452786,
MDP0000198262, MDP0000253572, MDP0000864524, MDP0000132996, MDP0000310779, MDP0000464809, MDP0000138182, MDP0000211202, MDP0000274633, MDP0000249098, MDP0000146062, MDP0000307940, MDP0000203662, MDP0000133675, MDP0000523602, MDP0000201937, MDP0000230718, MDP0000253030, MDP0000229072, MDP0000178196, MDP0000593634, MDP0000146604, MDP0000202230, MDP0000149068, MDP0000244591,
MDP0000343597, MDP0000320566, MDP0000223749, MDP0000691718, MDP0000315404, MDP0000287581, MDP0000507853, MDP0000202596, MDP0000286298, MDP0000411423, MDP0000148472, MDP0000734600

Regulon: MDP0000656113 targets
